Coenzyme A biosynthesis in Tritonibacter litoralis

Class: Cofactor biosynthesis. Proteins placed by automatic annotation (unreviewed entries).

Sub-pathway: CoA from (R)-pantothenate
Step 1 of 5: pantothenate kinase (EC 2.7.1.33). Genes: coaX (GFB49_03700, A0A843YEL7)
  (R)-pantothenate + ATP = (R)-4'-phosphopantothenate + ADP + H(+) [RHEA:16373]
Step 3 of 5: phosphopantothenoylcysteine decarboxylase (EC 4.1.1.36); phosphopantothenate--cysteine ligase (CTP) (EC 6.3.2.5). Genes: coaBC (GFB49_14810, A0A843YF65)
  N-[(R)-4-phosphopantothenoyl]-L-cysteine + H(+) = (R)-4'-phosphopantetheine + CO2 [RHEA:16793]
  (R)-4'-phosphopantothenate + L-cysteine + CTP = N-[(R)-4-phosphopantothenoyl]-L-cysteine + CMP + diphosphate + H(+) [RHEA:19397]
Step 4 of 5: pantetheine-phosphate adenylyltransferase (EC 2.7.7.3). Genes: coaD (GFB49_00865, A0A843Y807)
  (R)-4'-phosphopantetheine + ATP + H(+) = 3'-dephospho-CoA + diphosphate [RHEA:19801]
Step 5 of 5: dephospho-CoA kinase (EC 2.7.1.24). Genes: coaE (GFB49_07060, A0A843YEV4)
  3'-dephospho-CoA + ATP = ADP + CoA + H(+) [RHEA:18245]
